Organism: Setaria italica
Source: SetariaCyc table of 20230103 (computationally predicted pathway/genome database)

Reaction steps:
1. ATP + L-methionine + H2O => S-adenosyl-L-methionine + phosphate + diphosphate (EC 2.5.1.6)
   enzyme: methionine adenosyltransferase, encoded by Seita.5G030700, Seita.5G154800, Seita.3G053400
2. S-adenosyl-L-methionine => H+ + S-methyl-5'-thioadenosine + 1-aminocyclopropane-1-carboxylate (EC 4.4.1.14)
   enzyme: 1-aminocyclopropane-1-carboxylate synthase, encoded by Seita.5G136200, Seita.9G109200, Seita.7G208700, Seita.4G020300, Seita.3G112100
3. H+ + L-ascorbate + 1-aminocyclopropane-1-carboxylate + dioxygen => 2 H2O + ethene + dehydroascorbate + hydrogen cyanide + CO2 (EC 1.14.17.4)
   enzyme: 1-aminocyclopropane-1-carboxylate oxidase, encoded by Seita.5G000200, Seita.5G368100, Seita.5G258500, Seita.9G250200, Seita.1G335200, Seita.4G253100, Seita.4G234000, Seita.3G152800, Seita.3G037900, Seita.3G038000, Seita.8G062500, Seita.2G216600, Seita.2G225500, Seita.2G225400

Genes (22): Seita.5G030700, Seita.5G154800, Seita.3G053400, Seita.5G136200, Seita.9G109200, Seita.7G208700, Seita.4G020300, Seita.3G112100, Seita.5G000200, Seita.5G368100, Seita.5G258500, Seita.9G250200, Seita.1G335200, Seita.4G253100, Seita.4G234000, Seita.3G152800, Seita.3G037900, Seita.3G038000, Seita.8G062500, Seita.2G216600, Seita.2G225500, Seita.2G225400

This is the pathway ethylene biosynthesis I (plants)

Identifier: ETHYL-PWY
Synonyms: ethene biosynthesis from methionine
Pathway class: Ethene Biosynthesis
Evidence in the reference record: experimental
References: PMID 19947911

Summary (from the reference record of this pathway):
General Information: Bacteria, fungi, and plants produce ethylene. In plants, ethylene is an important hormone that regulates plant growth and development. It is well-known as a fruit-ripening hormone and is biologically active in trace amounts. Ethylene also plays a general role as a growth inhibitor in promoting leaf and flower senescence and abscission. In plants, methionine is the only known precursor of ethylene biosynthesis. Ethylene is synthesized from methionine through intermediates S-adenosyl-methionine (SAM) and aminocyclopropane-carboxylate (ACC). Ethylene synthesis can be induced by environmental stress and other plant growth hormones such as auxin. Its production and action can be inhibited by specific ethylene inhibitors such as silver and high concentration of CO2.
